Organism: Mustela putorius furo. Proteins placed by automatic annotation (unreviewed entries).

Sub-pathway: N-acetyl-alpha-D-glucosamine 1-phosphate from alpha-D-glucosamine 6-phosphate (route I)
Step 1 of 2: glucosamine-phosphate N-acetyltransferase (EC 2.3.1.4). Genes: M1EP61, GNPNAT1 (M3Y226)
  D-glucosamine 6-phosphate + acetyl-CoA = N-acetyl-D-glucosamine 6-phosphate + CoA + H(+) [RHEA:10292]
Step 2 of 2: phosphoacetylglucosamine mutase (EC 5.4.2.3). Genes: PGM3 (M3Y268)
  N-acetyl-alpha-D-glucosamine 1-phosphate = N-acetyl-D-glucosamine 6-phosphate [RHEA:23804]

Sub-pathway: alpha-D-glucosamine 6-phosphate from D-fructose 6-phosphate
Step 1 of 1: glucosamine-6-phosphate deaminase (EC 3.5.99.6). Genes: M1ER27, M1ESH9, GNPDA2 (M3Y0U6), GNPDA1 (M3Y989)
  alpha-D-glucosamine 6-phosphate + H2O = beta-D-fructose 6-phosphate + NH4(+) [RHEA:12172]
Step 1 of 1: glutamine--fructose-6-phosphate transaminase (isomerizing) (EC 2.6.1.16). Genes: M1EQR7, M1ERS6
  D-fructose 6-phosphate + L-glutamine = D-glucosamine 6-phosphate + L-glutamate [RHEA:13237]

Pathway: UDP-N-acetyl-alpha-D-glucosamine biosynthesis (nucleotide-sugar biosynthesis) in Mustela putorius furo.
